Target: Gls2
Organism: Rattus norvegicus (translated from human by orthology)
Identifier: A0A0H2UHL2

Regulation collected from pathway and interaction resources:
- Tp53 (Cellular tumor antigen p53) acts on Gls2 [ACSN, SPIKE; PMID 20378837, 16584535]
- Snta1 acts on Gls2 [HPRD, PDZBase; PMID 11163757]
- Tax1bp3 (Tax1-binding protein 3) acts on Gls2 [HPRD, PDZBase; PMID 11163757]
- Tp53 (Cellular tumor antigen p53) induces transcription of Gls2 [ExTRI, GEREDB, SIGNOR; PMID 20351271, 20378837, 22307140, 24330717]
- Gata3 induces transcription of Gls2 [SIGNOR; PMID 31577957]
- Binding partners, no direction known: Hip1 [HINT, HuRI, IntAct; PMID 33961781, 32296183]; Myc [KEGG]